Organism: Panicum hallii
Source: MapMan bin assignment (PLAZA 5.0)

Genes assigned to this bin (2):
- Pahal.3G109700
- Pahal.8G250600

MapMan bin: Protein biosynthesis > organelle machinery > translation termination > peptide chain release factor (PrfA)
Identifier: 17.7.5.1
Parent bin: Protein biosynthesis > organelle machinery > translation termination
